# Alanine, aspartate and glutamate metabolism - Tepidanaerobacter acetatoxydans Re1
KEGG pathway tae00250
Organism: Tepidanaerobacter acetatoxydans Re1 (Prokaryotes > Bacteria > Clostridia > Tepidanaerobacter)
The steps and any description are KEGG's general ones. This genome's genes are matched to them by orthology.
Only part of this genome's gene assignments is listed here.
Class: Metabolism > Amino acid metabolism

[Reactions]
L-Glutamate <=> Ammonia + 2-Oxoglutarate. L-Glutamate + NAD+ + H2O <=> 2-Oxoglutarate + Ammonia + NADH + H+ (R00243, EC 1.4.1.2). Catalysed by glutamate dehydrogenase: gluD (TepiRe1_1416).
L-Glutamate <=> Ammonia + 2-Oxoglutarate. L-Glutamate + NADP+ + H2O <=> 2-Oxoglutarate + Ammonia + NADPH + H+ (R00248, EC 1.4.1.13). Catalysed by glutamate synthase (NADPH) small chain: sudA (TepiRe1_0414).
L-Glutamine + 2-Oxoglutarate => L-Glutamate. 2 L-Glutamate + NADP+ <=> L-Glutamine + 2-Oxoglutarate + NADPH + H+ (R00114, EC 1.4.1.13). Catalysed by glutamate synthase (NADPH) small chain: sudA.
L-Glutamine => Ammonia + L-Glutamate. L-Glutamine + H2O <=> L-Glutamate + Ammonia (R00256, EC 3.5.1.2, 6.3.5.5). Catalysed by glutaminase: glsA (TepiRe1_2688); carbamoyl-phosphate synthase large subunit: pyrAB (TepiRe1_2653); phosphoribosylformylglycinamidine synthase subunit PurQ / glutaminase: purQ (TepiRe1_1174).
L-Glutamine => Carbamoyl phosphate. 2 ATP + L-Glutamine + HCO3- + H2O <=> 2 ADP + Orthophosphate + L-Glutamate + Carbamoyl phosphate (R00575, EC 6.3.5.5). Catalysed by carbamoyl-phosphate synthase large subunit: pyrAB.
2-Oxoglutaramate => 2-Oxoglutarate. 2-Oxoglutaramate + H2O <=> 2-Oxoglutarate + Ammonia (R00269, EC 3.5.1.3). Catalysed by omega-amidase: TepiRe1_2160.
L-Glutamine => 5-Phosphoribosylamine. 5-Phosphoribosylamine + Diphosphate + L-Glutamate <=> L-Glutamine + 5-Phospho-alpha-D-ribose 1-diphosphate + H2O (R01072, EC 2.4.2.14). Catalysed by amidophosphoribosyltransferase: purF (TepiRe1_1176).
(S)-1-Pyrroline-5-carboxylate <=> L-Glutamate. (S)-1-Pyrroline-5-carboxylate + NAD+ + 2 H2O <=> L-Glutamate + NADH + H+ (R00707, EC 1.2.1.88). Catalysed by 1-pyrroline-5-carboxylate dehydrogenase: rocA (TepiRe1_0048).
(S)-1-Pyrroline-5-carboxylate <=> L-Glutamate. (S)-1-Pyrroline-5-carboxylate + NADP+ + 2 H2O <=> L-Glutamate + NADPH + H+ (R00708, EC 1.2.1.88). Catalysed by 1-pyrroline-5-carboxylate dehydrogenase: rocA.
Pyruvate => L-Alanine. L-Alanine + NAD+ + H2O <=> Pyruvate + Ammonia + NADH + H+ (R00396, EC 1.4.1.1). Catalysed by alanine dehydrogenase: ald (TepiRe1_1687).
2-Oxosuccinamate => Oxaloacetate. 2-Oxosuccinamate + H2O <=> Oxaloacetate + Ammonia (R00348, EC 3.5.1.3). Catalysed by omega-amidase: TepiRe1_2160.
L-Aspartate <=> Oxaloacetate. L-Aspartate + 2-Oxoglutarate <=> Oxaloacetate + L-Glutamate (R00355, EC 2.6.1.1). Catalysed by aspartate aminotransferase: TepiRe1_1442.
L-Aspartate => Fumarate. L-Aspartate <=> Fumarate + Ammonia (R00490, EC 4.3.1.1). Catalysed by aspartate ammonia-lyase: aspA (TepiRe1_0702).
L-Aspartate => N-Carbamoyl-L-aspartate. Carbamoyl phosphate + L-Aspartate <=> Orthophosphate + N-Carbamoyl-L-aspartate (R01397, EC 2.1.3.2). Catalysed by aspartate carbamoyltransferase catalytic subunit: pyrB (TepiRe1_2655).
